WHAMMP3
Organism: Homo sapiens
Evidence: text mining, prediction, high-throughput screens or automatic expansion of pathway diagrams; not curated as such by hand
Identifier: Q1A5X7
Protein name: Putative WASP homolog-associated protein with actin, membranes and microtubules-like protein 1

Text-mined or predicted regulation:
Transcription factors without a cited paper, each regulates transcription of WHAMMP3: CEBPA, FOXA1, STAT1 [PAZAR, DoRothEA confidence D]